Dopamine biosynthesis in Chelonoidis abingdonii

Class: Catecholamine biosynthesis. Proteins placed by automatic annotation (unreviewed entries).

Other members. Genes: TH (A0A8C0IRM9)
